Organism: Alteromonas genovensis. Proteins placed by automatic annotation (unreviewed entries).

Sub-pathway: ppGpp from GDP
Step 1 of 1: guanosine-3',5'-bis(diphosphate) 3'-diphosphatase (EC 3.1.7.2). Genes: spoT (GTQ48_09950, A0A6N9TJX4)
  guanosine 3',5'-bis(diphosphate) + H2O = GDP + diphosphate + H(+) [RHEA:14253]

Sub-pathway: ppGpp from GTP
Step 2 of 2: guanosine-5'-triphosphate,3'-diphosphate diphosphatase (EC 3.6.1.40). Genes: gppA (GTQ48_12355, A0A6N9TGP7)
  guanosine 3'-diphosphate 5'-triphosphate + H2O = guanosine 3',5'-bis(diphosphate) + phosphate + H(+) [RHEA:13073]

Pathway: ppGpp biosynthesis (purine metabolism) in Alteromonas genovensis.
